One subsystem of EMBL GEMs Stenotrophomonas ginsengisoli DSM 24757, a genome-scale metabolic model of Stenotrophomonas ginsengisoli DSM 24757: 3 reactions and 2 genes.
The model file names no subsystems; reactions are grouped by the subsystem or pathway that their identifiers have in BiGG, VMH, KEGG or MetaCyc, so a group may be only a fragment of its pathway.

1. Glycine C acetyltransferase  irreversible, EC 2.3.1.37
   L-2-Amino-3-oxobutanoate + CoA -> Acetyl-CoA + Glycine  (cytosol)
   Genes: WP_057639154.1

2. L-allo-Threonine Aldolase, EC 4.1.2.5
   L-Allo-threonine -> Acetaldehyde + Glycine  (cytosol)
   Genes: WP_057638335.1

3. Threonine aldolase, EC 4.1.2.5
   L-Threonine -> Acetaldehyde + Glycine  (cytosol)
   Genes: WP_057638335.1

Subsystem: Glycine, serine, alanine, and threonine metabolism